L-methionine biosynthesis via de novo pathway in Streptomyces niveus

Class: Amino-acid biosynthesis. Proteins placed by automatic annotation (unreviewed entries).

Sub-pathway: L-homoserine from L-aspartate
Step 1 of 3: aspartate kinase (EC 2.7.2.4). Genes: BBN63_14790 (A0A1U9QU19)
  L-aspartate + ATP = 4-phospho-L-aspartate + ADP [RHEA:23776]
Step 2 of 3: aspartate-semialdehyde dehydrogenase (EC 1.2.1.11). Genes: asd (BBN63_23345, A0A1U9QYE4)
  L-aspartate 4-semialdehyde + phosphate + NADP(+) = 4-phospho-L-aspartate + NADPH + H(+) [RHEA:24284]
Step 3 of 3: homoserine dehydrogenase (EC 1.1.1.3). Genes: BBN63_10095 (A0A1U9R3F7)
  L-homoserine + NAD(+) = L-aspartate 4-semialdehyde + NADH + H(+) [RHEA:15757]
  L-homoserine + NADP(+) = L-aspartate 4-semialdehyde + NADPH + H(+) [RHEA:15761]

Sub-pathway: L-methionine from L-homocysteine (MetE route)
Step 1 of 1: 5-methyltetrahydropteroyltriglutamate--homocysteine S-methyltransferase (EC 2.1.1.14). Genes: metE (BBN63_02665, A0A1U9QNT3)
  5-methyltetrahydropteroyltri-L-glutamate + L-homocysteine = tetrahydropteroyltri-L-glutamate + L-methionine [RHEA:21196]

Sub-pathway: L-methionine from L-homocysteine (MetH route)
Step 1 of 1: methionine synthase (EC 2.1.1.13). Genes: BBN63_28280 (A0A1U9R0R0)
  (6S)-5-methyl-5,6,7,8-tetrahydrofolate + L-homocysteine = (6S)-5,6,7,8-tetrahydrofolate + L-methionine [RHEA:11172]
